Lipid metabolism > fatty acid biosynthesis > endoplasmic reticulum-localized fatty acid elongase (FAE) system > fatty acid elongation complex > condensing enzyme activities > condensing enzyme (ELO)
Lolium perenne, MapMan bin assignment (PLAZA 5.0)

Identifier: 5.1.6.1.4.2
Parent bin: Lipid metabolism > fatty acid biosynthesis > endoplasmic reticulum-localized fatty acid elongase (FAE) system > fatty acid elongation complex > condensing enzyme activities

Genes assigned to this bin (1):
- V3.Lp_chr4_0G7404
